Organism: Utricularia gibba
Source: MapMan bin assignment (PLAZA 5.0)

Genes assigned to this bin (1):
- unitig_37.g12524

MapMan bin: Protein biosynthesis > ribosome biogenesis > rRNA biosynthesis > post-transcriptional rRNA modification > methylation > rRNA adenosine dimethylase (DIM1A)
Identifier: 17.1.1.2.1.1
Parent bin: Protein biosynthesis > ribosome biogenesis > rRNA biosynthesis > post-transcriptional rRNA modification > methylation
